Organism: Komagataella phaffii CBS 7435. Proteins placed by automatic annotation (unreviewed entries).

Member: purine-nucleoside phosphorylase (EC 2.4.2.1). Genes: PNP1 (PP7435_Chr1-0442, F2QME8)
  a purine D-ribonucleoside + phosphate = a purine nucleobase + alpha-D-ribose 1-phosphate [RHEA:19805]

Pathway: purine nucleoside salvage (purine metabolism) in Komagataella phaffii CBS 7435.
